Metabolic network bigg_Recon3D of Homo sapiens (Human): one group of reactions.

- RTOTAL2 transport (RTOTAL2t): R total 2 position [extracellular region] <=> R total 2 position [cytoplasm]
- RTOTAL transport (RTOTALt): Rtotal c [extracellular region] <=> Rtotal c [cytoplasm]
- Fatty Acid Intracellular Transport (Rtotalter): Rtotal c [endoplasmic reticulum] <=> Rtotal c [cytoplasm]
- Fatty Acid Intracellular Transport (Rtotaltg): Rtotal c [Golgi apparatus] <=> Rtotal c [cytoplasm]
- Fatty acid intracellular transport (Rtotaltl): Rtotal c [lysosome] <=> Rtotal c [cytoplasm]
- Thiamine transprot (passive - red blood cell) (THMtrbc): thiamine [extracellular region] <=> thiamine [cytoplasm]
- CYOOm2i (CYOOm2i): 4 H(+) (translocated) [mitochondrion] + 4 Ferrocytochrome C [mitochondrion] + 4 H(+) [mitochondrion] + O2 [mitochondrion] => 4 H(+) (translocated) [mitochondrial membrane] + 4 Ferricytochrome c [mitochondrion] + 2 H2O [mitochondrion]. Genes: 1347_AT1 and 4519_AT1 and COX4I1 and COX5A and COX5B and COX6C and COX7B and COX7C and COX8A and COX8C and COX6A1 and COX6A2 and COX6B1 and COX7B2 and CYC1 and UQCR11 and UQCRC1 and UQCRC2 and UQCRH and UQCRB and UQCRQ and UQCR10 and UQCRFS1
- L-Lactate dehydrogenase, cytosolic/mitochondrial (L_LACDcm): (S)-lactate [cytoplasm] + 2 Ferricytochrome c [mitochondrion] => 2 Ferrocytochrome C [mitochondrion] + 2 H(+) [mitochondrion] + pyruvate [cytoplasm]. Genes: CYB5D1
- R group transport into the mitochondria (RTOTAL3CRNt): Rtotal3crn c [cytoplasm] <=> Rtotal3crn c [mitochondrion]. Genes: SLC25A20
- Uptake of Rtotal2 by enterocytes (RTOTAL2FATPc): CoA [cytoplasm] + ATP [cytoplasm] + R total 2 position [extracellular region] => diphosphate [cytoplasm] + AMP [cytoplasm] + Rtotalcoa c [cytoplasm]. Genes: SLC27A4
- Uptake of Rtotal by enterocytes (RTOTALFATPc): CoA [cytoplasm] + ATP [cytoplasm] + Rtotal c [extracellular region] => diphosphate [cytoplasm] + AMP [cytoplasm] + Rtotalcoa c [cytoplasm]. Genes: SLC27A4
- Sulfite oxidase (SULFOX): sulfite [cytoplasm] + 2 Ferricytochrome c [mitochondrion] + H2O [cytoplasm] => 2 Ferrocytochrome C [mitochondrion] + 2 H(+) [mitochondrion] + sulfate [cytoplasm]. Genes: SUOX
- Thiamine Monophosphate Transport in via Anion Antiport (THMMPt4_1): thiamine phosphate [extracellular region] + H2O [cytoplasm] <=> thiamine phosphate [cytoplasm] + H2O [extracellular region]. Genes: SLC19A1
- Thiamine monophosphate transport, mitochondrial (THMMPtm_cho): thiamine phosphate [cytoplasm] + H2O [mitochondrion] <=> thiamine phosphate [mitochondrion] + H2O [cytoplasm]
- Thiamine monophosphate transport (passive - red blood cell) (THMMPtrbc): thiamine phosphate [extracellular region] <=> thiamine phosphate [cytoplasm]
- Postulated transport reaction (r0842): UDP-alpha-D-glucose [endoplasmic reticulum] <=> UDP-alpha-D-glucose [cytoplasm]
- 2-methylcitrate transport via diffusion (2MCITt): 2-methylcitrate [extracellular region] <=> 2-methylcitrate [cytoplasm]
- 5-methyltetrahydrofolate transport via anion exchange (5MTHFt2): H(+) (translocated) [extracellular region] + (6S)-5-methyl-5,6,7,8-tetrahydrofolate [extracellular region] + H2O [cytoplasm] <=> H(+) (translocated) [cytoplasm] + (6S)-5-methyl-5,6,7,8-tetrahydrofolate [cytoplasm] + H2O [extracellular region]
- 5-Methyltetrahydrofolate transport via receptor binding and protolysis (5MTHFt): (6S)-5-methyl-5,6,7,8-tetrahydrofolate [extracellular region] <=> (6S)-5-methyl-5,6,7,8-tetrahydrofolate [cytoplasm]. Genes: FOLR1 or FOLR3
- HMR 8505 (HMR_8505): (S)-lactaldehyde [cytoplasm] <=> (S)-lactaldehyde [mitochondrion]
- L arabinitol transport via passive diffusion (ABTt): L-arabinitol [extracellular region] <=> L-arabinitol [cytoplasm]
- V-Type ATPase, H+ Transporting, Lysosomal (ATPasel_1): H(+) (translocated) [cytoplasm] + ATP [cytoplasm] + H2O [cytoplasm] => H(+) (translocated) [lysosome] + ADP [cytoplasm] + H(+) [cytoplasm] + phosphate [cytoplasm]. Genes: 192 alternative complexes formed from ATP6V0D1, ATP6V0E1, ATP6V1A, ATP6V1B1, ATP6V1C1, ATP6V1D, ATP6V1E1, ATP6V1F, ATP6V1G1, ATP6V1H, ATP6V0C, ATP6V0B, ATP6V0A1, ATP6V0A2, TCIRG1, ATP6V0A4, ATP6V1G2, ATP6V1G3, ATP6V1E2, ATP6V1C2, ATP6V1B2, ATP6V0D2
- ATP synthase (four protons for one ATP) (ATPS4mi): 4 H(+) (translocated) [mitochondrial membrane] + ADP [mitochondrion] + H(+) [mitochondrion] + phosphate [mitochondrion] => 4 H(+) (translocated) [mitochondrion] + ATP [mitochondrion] + H2O [mitochondrion]. Genes: (ATP5PB and ATP5MC1 and ATP5MGL and ATP5F1E and ATP5PD and ATP5ME and ATP5PF and ATP5MG and DMAC2L and ATP5F1A and ATP5F1B and ATP5F1D and ATP5F1C and ATP5MF and ATP5PO and NSF) or (ATP5PB and ATP5MC2 and ATP5MGL and ATP5F1E and ATP5PD and ATP5ME and ATP5PF and ATP5MG and DMAC2L and ATP5F1A and ATP5F1B and ATP5F1D and ATP5F1C and ATP5MF and ATP5PO and NSF) or (ATP5PB and ATP5MC3 and ATP5MGL and ATP5F1E and ATP5PD and ATP5ME and ATP5PF and ATP5MG and DMAC2L and ATP5F1A and ATP5F1B and ATP5F1D and ATP5F1C and ATP5MF and ATP5PO and NSF)
- CMP-Sia nuclear export (CMPACNAtn): CMP-N-acetyl-beta-neuraminate [nucleus] => CMP-N-acetyl-beta-neuraminate [cytoplasm]
- CO transporter via diffusion (COt): CO [extracellular region] <=> CO [cytoplasm]
- Facilitated diffusion (r0950): dGMP [mitochondrion] => dGMP [cytoplasm]
- Facilitated diffusion (r0870): FAD [extracellular region] <=> FAD [cytoplasm]
- FAD transporter, endoplasmic reticulum (FADtru): FAD [endoplasmic reticulum] => FAD [cytoplasm]
- FAD transport by free diffusion, glyoxysome (FADtx): FAD [peroxisome] <=> FAD [cytoplasm]
- Fumarate transport via diffusion (reversible) (FUMtr): fumarate [extracellular region] <=> fumarate [cytoplasm]
- Glycerol-3-phosphate dehydrogenase (FAD), mitochondrial (G3PD2m): FAD [mitochondrion] + sn-glycerol 3-phosphate [cytoplasm] => FADH2 [mitochondrion] + 2 H(+) [cytoplasm] + dihydroxyacetone phosphate [cytoplasm]. Genes: GPD2
- Transport of 11-Deoxycortisol, Extracellular (11DOCRTSLte): ATP [cytoplasm] + 11-deoxycortisol [cytoplasm] + H2O [cytoplasm] => ADP [cytoplasm] + 11-deoxycortisol [extracellular region] + H(+) [cytoplasm] + phosphate [cytoplasm]. Genes: ABCB1
- Transport of 11-Deoxycorticosterone, Extracellular (11DOCRTSTRNte): 21-hydroxyprogesterone [cytoplasm] + ATP [cytoplasm] + H2O [cytoplasm] => ADP [cytoplasm] + 21-hydroxyprogesterone [extracellular region] + H(+) [cytoplasm] + phosphate [cytoplasm]. Genes: ABCB1
- 12-Dehydrocholic acid ABC bile acid transporter (12DHCHOLabc): 12-Dehydrocholic acid [cytoplasm] + ATP [cytoplasm] + H2O [cytoplasm] => 12-Dehydrocholic acid [extracellular region] + ADP [cytoplasm] + H(+) [cytoplasm] + phosphate [cytoplasm]. Genes: ABCC2 or ABCB11 or ABCC3 or ABCC4
- 12-Dehydrocholic acid transport via bicarbonate countertransport (12DHCHOLt): 12-Dehydrocholic acid [extracellular region] + hydrogencarbonate [cytoplasm] <=> 12-Dehydrocholic acid [cytoplasm] + hydrogencarbonate [extracellular region]. Genes: SLC51A or SLC51B or SLCO1B3 or SLCO1B1
- 12-Dehydrocholic acid transport via sodium cotransport (12DHCHOLt2): 12-Dehydrocholic acid [extracellular region] + 2 Na(+) [extracellular region] => 12-Dehydrocholic acid [cytoplasm] + 2 Na(+) [cytoplasm]. Genes: SLC10A2 or SLC10A1
- Transport of 12 Hydroxy Arachidonic Acid, Endoplasmatic Reticulum, Active Transport (12HARACHDtr): (12S)-hydroxy-(5Z,8Z,10E,14Z)-eicosatetraenoate [endoplasmic reticulum] + ATP [endoplasmic reticulum] + H2O [endoplasmic reticulum] => ADP [endoplasmic reticulum] + (12S)-hydroxy-(5Z,8Z,10E,14Z)-eicosatetraenoate [cytoplasm] + H(+) [endoplasmic reticulum] + phosphate [endoplasmic reticulum]
- Transport of 12 Hydroxy Arachidonic Acid, Extracellular Space, Active Transport (12HARACHDte): (12S)-hydroxy-(5Z,8Z,10E,14Z)-eicosatetraenoate [cytoplasm] + ATP [cytoplasm] + H2O [cytoplasm] => ADP [cytoplasm] + (12S)-hydroxy-(5Z,8Z,10E,14Z)-eicosatetraenoate [extracellular region] + H(+) [cytoplasm] + phosphate [cytoplasm]
- Transport of 12-Hydroperoxyeicosa-5, 8, 10, 14-Tetraenoate, by FATP (12HPETATP): (12S)-hydroperoxy-(5Z,8Z,10E,14Z)-eicosatetraenoate [cytoplasm] + ATP [cytoplasm] + H2O [cytoplasm] => ADP [cytoplasm] + (12S)-hydroperoxy-(5Z,8Z,10E,14Z)-eicosatetraenoate [extracellular region] + H(+) [cytoplasm] + phosphate [cytoplasm]
- Efflux of 12-hydroxy tacrolimus into intestinal lumen by ABC transporter (12HTACRtu): ATP [cytoplasm] + 12-HT or M-VI, 12-hydroxy tacrolimus [cytoplasm] + H2O [cytoplasm] => ADP [cytoplasm] + H(+) [cytoplasm] + 12-HT or M-VI, 12-hydroxy tacrolimus [extracellular region] + phosphate [cytoplasm]
- Efflux of 13,31-O-Didesmethyl-tacrolimus into bile (1331TACRteb): ATP [cytoplasm] + 13,31-O-Didesmethyl-tacrolimus [cytoplasm] + H2O [cytoplasm] => ADP [cytoplasm] + H(+) [cytoplasm] + 13,31-O-Didesmethyl-tacrolimus [extracellular region] + phosphate [cytoplasm]
- Efflux of 13-O-desmethyl tacrolimus into intestinal lumen by ABC transporter (13DMTtu): ATP [cytoplasm] + 13-O-desmethyl tacrolimus, 13-DMT or M-I [cytoplasm] + H2O [cytoplasm] => ADP [cytoplasm] + H(+) [cytoplasm] + 13-O-desmethyl tacrolimus, 13-DMT or M-I [extracellular region] + phosphate [cytoplasm]
- Efflux of 13,15-O-didesmethyl tacrolimus into intestinal lumen by ABC transporter (1513TACRtu): ATP [cytoplasm] + 13,15-O-didesmethyl tacrolimus [cytoplasm] + H2O [cytoplasm] => ADP [cytoplasm] + H(+) [cytoplasm] + 13,15-O-didesmethyl tacrolimus [extracellular region] + phosphate [cytoplasm]
- Efflux of 15, 31-O-Didesmethyl-tacrolimus into bile (1531TACRteb): ATP [cytoplasm] + 15, 31-O-Didesmethyl-tacrolimus [cytoplasm] + H2O [cytoplasm] => ADP [cytoplasm] + H(+) [cytoplasm] + 15, 31-O-Didesmethyl-tacrolimus [extracellular region] + phosphate [cytoplasm]
- Efflux of 15-O-desmethyl tacrolimus into intestinal lumen by ABC transporter (15DMTtu): ATP [cytoplasm] + 15-DMT or M-III, 15-O-desmethyl tacrolimus [cytoplasm] + H2O [cytoplasm] => ADP [cytoplasm] + H(+) [cytoplasm] + 15-DMT or M-III, 15-O-desmethyl tacrolimus [extracellular region] + phosphate [cytoplasm]
- Transport of 15(S)-HPETE, Active Transport (15HPETATP): (15S)-hydroperoxy-(5Z,8Z,11Z,13E)-eicosatetraenoate [cytoplasm] + ATP [cytoplasm] + H2O [cytoplasm] => ADP [cytoplasm] + (15S)-hydroperoxy-(5Z,8Z,11Z,13E)-eicosatetraenoate [extracellular region] + H(+) [cytoplasm] + phosphate [cytoplasm]
- Transport of 15-Keto-Prostaglandin F2A, Lactate Antiport (15KPROSTGF2t): 15-oxoprostaglandin F2alpha [extracellular region] + (S)-lactate [cytoplasm] <=> 15-oxoprostaglandin F2alpha [cytoplasm] + (S)-lactate [extracellular region]
- Transport of 17Alpha-Hydroxypregnenolone, Extracellular (17AHPRGNLONEte): ATP [cytoplasm] + 17alpha-hydroxypregnenolone [cytoplasm] + H2O [cytoplasm] => ADP [cytoplasm] + H(+) [cytoplasm] + 17alpha-hydroxypregnenolone [extracellular region] + phosphate [cytoplasm]. Genes: ABCB1
- Transport of 17Alpha-Hydroxyprogesterone, Extracellular (17AHPRGSTRNte): 17alpha-hydroxyprogesterone [cytoplasm] + ATP [cytoplasm] + H2O [cytoplasm] => ADP [cytoplasm] + 17alpha-hydroxyprogesterone [extracellular region] + H(+) [cytoplasm] + phosphate [cytoplasm]. Genes: ABCB1
- Transport of 18 Hydroxy Arachidonic Acid, Endoplasmatic Reticulum, Active Transport (18HARACHDtr): ATP [endoplasmic reticulum] + (18R)-hydroxy-(5Z,8Z,11Z,14Z)-eicosatetraenoate [endoplasmic reticulum] + H2O [endoplasmic reticulum] => ADP [endoplasmic reticulum] + (18R)-hydroxy-(5Z,8Z,11Z,14Z)-eicosatetraenoate [cytoplasm] + H(+) [endoplasmic reticulum] + phosphate [endoplasmic reticulum]
- Transport of 18 Hydroxy Arachidonic Acid, Extracellular Space, Active Transport (18HARACHDte): ATP [cytoplasm] + (18R)-hydroxy-(5Z,8Z,11Z,14Z)-eicosatetraenoate [cytoplasm] + H2O [cytoplasm] => ADP [cytoplasm] + (18R)-hydroxy-(5Z,8Z,11Z,14Z)-eicosatetraenoate [extracellular region] + H(+) [cytoplasm] + phosphate [cytoplasm]
- Transport of 21-Hydroxypregnenolone, Active Transport (21HPRGNLONEt1): ATP [cytoplasm] + 21-hydroxypregnenolone [cytoplasm] + H2O [cytoplasm] => ADP [cytoplasm] + H(+) [cytoplasm] + 21-hydroxypregnenolone [extracellular region] + phosphate [cytoplasm]
- Efflux of 2-hydroxy-atorvastatin-acyl-glucuronide into bile (2HATVACIDGLUCteb): ATP [cytoplasm] + 2-hydroxy-atorvastatin-acyl-glucuronide [cytoplasm] + H2O [cytoplasm] => ADP [cytoplasm] + H(+) [cytoplasm] + 2-hydroxy-atorvastatin-acyl-glucuronide [extracellular region] + phosphate [cytoplasm]. Genes: ABCC2 or ABCB1
- Efflux of 2-hydroxy-atorvastatin-acid into bile (2HATVACIDteb): ATP [cytoplasm] + ortho-hydroxyatorvastatin [cytoplasm] + H2O [cytoplasm] => ADP [cytoplasm] + ortho-hydroxyatorvastatin [extracellular region] + H(+) [cytoplasm] + phosphate [cytoplasm]. Genes: ABCC2 or ABCB1
- Uptake of 2-hydroxy-atorvastatin-acid into hepatocytes (2HATVACIDthc): hydrogencarbonate [extracellular region] + ortho-hydroxyatorvastatin [cytoplasm] <=> hydrogencarbonate [cytoplasm] + ortho-hydroxyatorvastatin [extracellular region]. Genes: SLCO1B1 or SLCO2B1
- Efflux of 2-hydroxy-atorvastatin-lactone-glucuronide into bile (2HATVLACGLUCteb): ATP [cytoplasm] + 2-hydroxy-atorvastatin-lactone-glucuronide [cytoplasm] + H2O [cytoplasm] => ADP [cytoplasm] + H(+) [cytoplasm] + 2-hydroxy-atorvastatin-lactone-glucuronide [extracellular region] + phosphate [cytoplasm]. Genes: ABCC2 or ABCB1
- Efflux of 2-hydroxy-atorvastatin-lactone into bile (2HATVLACteb): ATP [cytoplasm] + 2-hydroxy-atorvastatin-lactone / ortho-hydroxy-atorvastatin lactone [cytoplasm] + H2O [cytoplasm] => ADP [cytoplasm] + H(+) [cytoplasm] + 2-hydroxy-atorvastatin-lactone / ortho-hydroxy-atorvastatin lactone [extracellular region] + phosphate [cytoplasm]. Genes: ABCC2 or ABCB1
- Uptake of 2-hydroxy-atorvastatin-lactone into hepatocytes (2HATVLACthc): hydrogencarbonate [extracellular region] + 2-hydroxy-atorvastatin-lactone / ortho-hydroxy-atorvastatin lactone [cytoplasm] <=> hydrogencarbonate [cytoplasm] + 2-hydroxy-atorvastatin-lactone / ortho-hydroxy-atorvastatin lactone [extracellular region]. Genes: SLCO1B1 or SLCO2B1
- Transport of 2-Hydroxy-Glutarate, Extracellular, Antiport (2HYDOGOAT3t): 2-hydroxyglutarate [extracellular region] + 2-oxoglutarate [cytoplasm] <=> 2-hydroxyglutarate [cytoplasm] + 2-oxoglutarate [extracellular region]. Genes: SLC22A8
- Transport of 2-Hydroxy-Glutarate, Extracellular (2HYDOGte): 2-hydroxyglutarate [cytoplasm] => 2-hydroxyglutarate [extracellular region]
- 2-Hydroxyphenylacetate Proton Symport, Cytosol (2HYOXPLCte): H(+) (translocated) [extracellular region] + (2-hydroxyphenyl)acetate [extracellular region] <=> H(+) (translocated) [cytoplasm] + (2-hydroxyphenyl)acetate [cytoplasm]. Genes: SLC16A1
- Transport of 2-Methyl-3-Oxo-Valerate, Mitochondrial (2M3OVACtm): 2-methyl-3-ketovaleric acid [mitochondrion] => 2-methyl-3-ketovaleric acid [cytoplasm]
- Efflux of 31-O-desmethyl tacrolimus into intestinal lumen by ABC transporter (31DMTtu): ATP [cytoplasm] + 31-O-demethyl-FK-506 [cytoplasm] + H2O [cytoplasm] => ADP [cytoplasm] + 31-O-demethyl-FK-506 [extracellular region] + H(+) [cytoplasm] + phosphate [cytoplasm]
- Transport of 3- (4-Hydroxyphenyl)Lactate (34HPLte): H(+) (translocated) [extracellular region] + (2R)-2-hydroxy-3-(4-hydroxyphenyl)propanoate [extracellular region] <=> H(+) (translocated) [cytoplasm] + (2R)-2-hydroxy-3-(4-hydroxyphenyl)propanoate [cytoplasm]
- Transport of 3-(4-Hydroxyphenyl)Lactate, Mitochondrial (34HPLtm): H(+) (translocated) [cytoplasm] + (2R)-2-hydroxy-3-(4-hydroxyphenyl)propanoate [cytoplasm] <=> H(+) (translocated) [mitochondrion] + (2R)-2-hydroxy-3-(4-hydroxyphenyl)propanoate [mitochondrion]
- Uptake of 3-alpha-5-beta-dihydroxy pravastatin by hepatocytes (35DHPVSthc): hydrogencarbonate [extracellular region] + 3'-alpha,5'beta-dihydroxy-pravastatin / 3'-alpha5'beta6'beta-trihydroxy pravastatin [cytoplasm] <=> hydrogencarbonate [cytoplasm] + 3'-alpha,5'beta-dihydroxy-pravastatin / 3'-alpha5'beta6'beta-trihydroxy pravastatin [extracellular region]. Genes: SLCO1B1 or SLCO2B1
- Transport of 3, 5-Diiodo-L-Tyrosine (35DIODTYRte): Na(+) [extracellular region] + 3,5-diiodo-L-tyrosine [cytoplasm] <=> Na(+) [cytoplasm] + 3,5-diiodo-L-tyrosine [extracellular region]
- Efflux of 3,5-dihydrodiol-simvastatin-lactone form into bile (35DSMVteb): ATP [cytoplasm] + 3',5'-dihydrodiol-simvastatin-lactone form [cytoplasm] + H2O [cytoplasm] => ADP [cytoplasm] + H(+) [cytoplasm] + 3',5'-dihydrodiol-simvastatin-lactone form [extracellular region] + phosphate [cytoplasm]
- 3-Amino-Isobutyrate Transport, Sodium Symport (3AIBSYMPt): (S)-3-amino-2-methylpropanoate [extracellular region] + 2 Na(+) [extracellular region] <=> (S)-3-amino-2-methylpropanoate [cytoplasm] + 2 Na(+) [cytoplasm]
- 3-Amino-Isobutyrate Transport, Proton Symport (3AIBt1): H(+) (translocated) [extracellular region] + (S)-3-amino-2-methylpropanoate [extracellular region] <=> H(+) (translocated) [cytoplasm] + (S)-3-amino-2-methylpropanoate [cytoplasm]
- 3-Dehydrochenodeoxycholic acid ABC bile acid transporter (3DHCDCHOLabc): 3-Dehydrochenodeoxychollyc acid [cytoplasm] + ATP [cytoplasm] + H2O [cytoplasm] => 3-Dehydrochenodeoxychollyc acid [extracellular region] + ADP [cytoplasm] + H(+) [cytoplasm] + phosphate [cytoplasm]. Genes: ABCC2 or ABCB11 or ABCC3 or ABCC4
- 3-Dehydrochenodeoxycholic acid transport via bicarbonate countertransport (3DHCDCHOLt): 3-Dehydrochenodeoxychollyc acid [extracellular region] + hydrogencarbonate [cytoplasm] <=> 3-Dehydrochenodeoxychollyc acid [cytoplasm] + hydrogencarbonate [extracellular region]. Genes: SLC51A or SLC51B or SLCO1B3 or SLCO1B1
- 3-Dehydrochenodeoxycholic acid transport via sodium cotransport (3DHCDCHOLt2): 3-Dehydrochenodeoxychollyc acid [extracellular region] + 2 Na(+) [extracellular region] => 3-Dehydrochenodeoxychollyc acid [cytoplasm] + 2 Na(+) [cytoplasm]. Genes: SLC10A2 or SLC10A1
- 3-Dehydrocholic acid ABC bile acid transporter (3DHCHOLabc): 3-Dehydrocholic acid [cytoplasm] + ATP [cytoplasm] + H2O [cytoplasm] => 3-Dehydrocholic acid [extracellular region] + ADP [cytoplasm] + H(+) [cytoplasm] + phosphate [cytoplasm]. Genes: ABCC2 or ABCB11 or ABCC3 or ABCC4
- 3-Dehydrocholic acid transport via bicarbonate countertransport (3DHCHOLt): 3-Dehydrocholic acid [extracellular region] + hydrogencarbonate [cytoplasm] <=> 3-Dehydrocholic acid [cytoplasm] + hydrogencarbonate [extracellular region]. Genes: SLC51A or SLC51B or SLCO1B3 or SLCO1B1
- 3-Dehydrocholic acid transport via sodium cotransport (3DHCHOLt2): 3-Dehydrocholic acid [extracellular region] + 2 Na(+) [extracellular region] => 3-Dehydrocholic acid [cytoplasm] + 2 Na(+) [cytoplasm]. Genes: SLC10A2 or SLC10A1
- 3-dehydro-deoxycholic acid ABC bile acid transporter (3DHDCAabc): 3-dehydro-Deoxycholate [cytoplasm] + ATP [cytoplasm] + H2O [cytoplasm] => 3-dehydro-Deoxycholate [extracellular region] + ADP [cytoplasm] + H(+) [cytoplasm] + phosphate [cytoplasm]. Genes: ABCC2 or ABCB11 or ABCC3
- 3-dehydro-deoxycholic acid transport via bicarbonate countertransport (3DHDCAt): 3-dehydro-Deoxycholate [extracellular region] + hydrogencarbonate [cytoplasm] <=> 3-dehydro-Deoxycholate [cytoplasm] + hydrogencarbonate [extracellular region]. Genes: SLC51A or SLC51B or SLCO1B3 or SLCO1B1
- 3-dehydro-deoxycholic acid transport via sodium cotransport (3DHDCAt2): 3-dehydro-Deoxycholate [extracellular region] + 2 Na(+) [extracellular region] => 3-dehydro-Deoxycholate [cytoplasm] + 2 Na(+) [cytoplasm]. Genes: SLC10A2 or SLC10A1
- 3-dehydro-lithocholic acid ABC bile acid transporter (3DHLCAabc): 3-dehydro-Lithocholate [cytoplasm] + ATP [cytoplasm] + H2O [cytoplasm] => 3-dehydro-Lithocholate [extracellular region] + ADP [cytoplasm] + H(+) [cytoplasm] + phosphate [cytoplasm]. Genes: ABCC2 or ABCB11 or ABCC3
- 3-dehydro-lithocholic acid transport via bicarbonate countertransport (3DHLCAt): 3-dehydro-Lithocholate [extracellular region] + hydrogencarbonate [cytoplasm] <=> 3-dehydro-Lithocholate [cytoplasm] + hydrogencarbonate [extracellular region]. Genes: SLC51A or SLC51B or SLCO1B3 or SLCO1B1
- 3-dehydro-lithocholic acid transport via sodium cotransport (3DHLCAt2): 3-dehydro-Lithocholate [extracellular region] + 2 Na(+) [extracellular region] => 3-dehydro-Lithocholate [cytoplasm] + 2 Na(+) [cytoplasm]. Genes: SLC10A2 or SLC10A1
- Release of 3-hydroxy-lovastatin acid form into bile (3HLVSTACtbc): 3''-hydroxy-lovastatin acid form [cytoplasm] + ATP [cytoplasm] + H2O [cytoplasm] => 3''-hydroxy-lovastatin acid form [extracellular region] + ADP [cytoplasm] + H(+) [cytoplasm] + phosphate [cytoplasm]
- 3HLVSTitr (3HLVSTitr): 3''-hydroxy-lovastatin lactone form [endoplasmic reticulum] <=> 3''-hydroxy-lovastatin lactone form [cytoplasm]
- 3HPVSCOAitx (3HPVSCOAitx): 3'-S-hydroxy-pravastatin-CoA [peroxisome] <=> 3'-S-hydroxy-pravastatin-CoA [cytoplasm]
- 3HPVSCOAitm (3HPVSCOAitm): 3'-S-hydroxy-pravastatin-CoA [cytoplasm] <=> 3'-S-hydroxy-pravastatin-CoA [mitochondrion]
- 3HPVSTETCOAitx (3HPVSTETCOAitx): 3'-S-hydroxy-pravastatin-tetranor-CoA [peroxisome] <=> 3'-S-hydroxy-pravastatin-tetranor-CoA [cytoplasm]
- 3HPVSTETCOAitm (3HPVSTETCOAitm): 3'-S-hydroxy-pravastatin-tetranor-CoA [cytoplasm] <=> 3'-S-hydroxy-pravastatin-tetranor-CoA [mitochondrion]
- Efflux of 3-S-hydroxy-pravastatin-tetranor into bile (3HPVSTETteb): ATP [cytoplasm] + 3'-S-hydroxy-pravastatin-tetranor [cytoplasm] + H2O [cytoplasm] => ADP [cytoplasm] + H(+) [cytoplasm] + 3'-S-hydroxy-pravastatin-tetranor [extracellular region] + phosphate [cytoplasm]. Genes: ABCC2 or ABCB11 or ABCG2
- Efflux of 3-S-hydroxy-pravastatin into bile (3HPVSteb): ATP [cytoplasm] + 3'-S-hydroxy-pravastatin [cytoplasm] + H2O [cytoplasm] => ADP [cytoplasm] + H(+) [cytoplasm] + 3'-S-hydroxy-pravastatin [extracellular region] + phosphate [cytoplasm]. Genes: ABCC2 or ABCB11 or ABCG2
- Uptake of 3-hydroxy pravastatin by hepatocytes (3HPVSthc): hydrogencarbonate [extracellular region] + 3'-S-hydroxy-pravastatin [cytoplasm] <=> hydrogencarbonate [cytoplasm] + 3'-S-hydroxy-pravastatin [extracellular region]. Genes: SLCO1B1 or SLCO2B1
- Efflux of 3-hydroxy-simvastatin-acid form into bile (3HSMVACIDteb): ATP [cytoplasm] + 3'-hydroxy-simvastatin-acid form [cytoplasm] + H2O [cytoplasm] => ADP [cytoplasm] + H(+) [cytoplasm] + 3'-hydroxy-simvastatin-acid form [extracellular region] + phosphate [cytoplasm]
- 3HSMVitr (3HSMVitr): 3'-hydroxy-simvastatin-lactone form [endoplasmic reticulum] <=> 3'-hydroxy-simvastatin-lactone form [cytoplasm]
- Efflux of 3-alpha-iso-pravastatin into bile (3ISPVSteb): 3-alpha-iso-pravastatin [cytoplasm] + ATP [cytoplasm] + H2O [cytoplasm] => 3-alpha-iso-pravastatin [extracellular region] + ADP [cytoplasm] + H(+) [cytoplasm] + phosphate [cytoplasm]. Genes: ABCC2 or ABCB11 or ABCG2
- Uptake of 3-alpha-iso-pravastatin by hepatocytes (3ISPVSthc): 3-alpha-iso-pravastatin [extracellular region] + hydrogencarbonate [cytoplasm] <=> 3-alpha-iso-pravastatin [cytoplasm] + hydrogencarbonate [extracellular region]. Genes: SLCO1B1 or SLCO2B1
- Transport of 3-Iodo-L-Tyrosine (3ITYR_Lte): 3-iodo-L-tyrosine [extracellular region] + Na(+) [cytoplasm] <=> 3-iodo-L-tyrosine [cytoplasm] + Na(+) [extracellular region]
- 3MEACMPitr (3MEACMPitr): 3-methoxy-acetaminophen [endoplasmic reticulum] <=> 3-methoxy-acetaminophen [cytoplasm]
- Transport of Methyl-Histidine by System N Transport (3MHISt1): Na(+) [extracellular region] + N(pros)-methyl-L-histidine [extracellular region] <=> Na(+) [cytoplasm] + N(pros)-methyl-L-histidine [cytoplasm]
- Transport of Methyl-Histidine by System L Transport (Lat1) (3MHISt2): L-leucine [extracellular region] + N(pros)-methyl-L-histidine [cytoplasm] <=> L-leucine [cytoplasm] + N(pros)-methyl-L-histidine [extracellular region]
- Transport of Methyl-Histidine by System L Transport (Lat2) (3MHISt3): N(pros)-methyl-L-histidine [extracellular region] + L-phenylalanine [cytoplasm] <=> N(pros)-methyl-L-histidine [cytoplasm] + L-phenylalanine [extracellular region]
- Efflux of 3-OH-acetaminophen into hepatic vein (3OHACMPtev): 3-hydroxy-acetaminophen [cytoplasm] + ATP [cytoplasm] + H2O [cytoplasm] => 3-hydroxy-acetaminophen [extracellular region] + ADP [cytoplasm] + H(+) [cytoplasm] + phosphate [cytoplasm]
- Transport of 3-Hydroxy-Glutarate, Extracellular, Antiport (3OHGLUTACOAT3t): 2-oxoglutarate [extracellular region] + 3-hydroxyglutarate [cytoplasm] <=> 2-oxoglutarate [cytoplasm] + 3-hydroxyglutarate [extracellular region]. Genes: SLC22A8
- Excretion of 4-beta-OH-gliclazide into bile (4BHGLZABCt): ATP [cytoplasm] + 4-beta-OH-gliclazide [cytoplasm] + H2O [cytoplasm] => ADP [cytoplasm] + H(+) [cytoplasm] + 4-beta-OH-gliclazide [extracellular region] + phosphate [cytoplasm]
- Transport of 4-S-Glutathionyl-5, 6-Dihydroxyindoline (4GLU56DIHDINDt): ATP [cytoplasm] + 4-S-Glutathionyl-5,6-Dihydroxyindoline [cytoplasm] + H2O [cytoplasm] => ADP [cytoplasm] + H(+) [cytoplasm] + 4-S-Glutathionyl-5,6-Dihydroxyindoline [extracellular region] + phosphate [cytoplasm]
- Efflux of 4-hydroxy-atorvastatin-acid into bile (4HATVACIDteb): ATP [cytoplasm] + para-hydroxyatorvastatin [cytoplasm] + H2O [cytoplasm] => ADP [cytoplasm] + para-hydroxyatorvastatin [extracellular region] + H(+) [cytoplasm] + phosphate [cytoplasm]. Genes: ABCC2 or ABCB1
- Uptake of 4-hydroxy-atorvastatin-acid into hepatocytes (4HATVACIDthc): hydrogencarbonate [extracellular region] + para-hydroxyatorvastatin [cytoplasm] <=> hydrogencarbonate [cytoplasm] + para-hydroxyatorvastatin [extracellular region]. Genes: SLCO1B1 or SLCO2B1
- Efflux of 4-hydroxy-atorvastatin-lactone into bile (4HATVLACteb): ATP [cytoplasm] + 4-hydroxy-atorvastatin-lactone / para-hydroxy-atorvastatin lactone [cytoplasm] + H2O [cytoplasm] => ADP [cytoplasm] + H(+) [cytoplasm] + 4-hydroxy-atorvastatin-lactone / para-hydroxy-atorvastatin lactone [extracellular region] + phosphate [cytoplasm]. Genes: ABCC2 or ABCB1
- Uptake of 4-hydroxy-atorvastatin-lactone into hepatocytes (4HATVLACthc): hydrogencarbonate [extracellular region] + 4-hydroxy-atorvastatin-lactone / para-hydroxy-atorvastatin lactone [cytoplasm] <=> hydrogencarbonate [cytoplasm] + 4-hydroxy-atorvastatin-lactone / para-hydroxy-atorvastatin lactone [extracellular region]. Genes: SLCO1B1 or SLCO2B1
- Transport of 4- (Trimethylammonio)Butanoate, Sodium Symport (4TMEABUTNt1): Na(+) [extracellular region] + 4-(trimethylamino)butanoate [extracellular region] <=> Na(+) [cytoplasm] + 4-(trimethylamino)butanoate [cytoplasm]
- Transport of 4- (Trimethylammonio)Butanoate, Proton Symport (4TMEABUTNt2): H(+) (translocated) [extracellular region] + 4-(trimethylamino)butanoate [extracellular region] <=> H(+) (translocated) [cytoplasm] + 4-(trimethylamino)butanoate [cytoplasm]
- Efflux of 3-keto-5,6,-dihydroxy-pravastatin into bile (56DHPVSteb): 3-keto-5,6,-dihydroxy-pravastatin [cytoplasm] + ATP [cytoplasm] + H2O [cytoplasm] => 3-keto-5,6,-dihydroxy-pravastatin [extracellular region] + ADP [cytoplasm] + H(+) [cytoplasm] + phosphate [cytoplasm]. Genes: ABCC2 or ABCB11 or ABCG2
- Transport of 5, 6-Dihydrothymine, Sodium Symport (56DTHMt): 5,6-dihydrothymine [extracellular region] + Na(+) [extracellular region] <=> 5,6-dihydrothymine [cytoplasm] + Na(+) [cytoplasm]
- Transport of 5, 6-Dihydrouracil, Sodium Symport (56DURAt): Na(+) [extracellular region] + 5,6-dihydrouracil [extracellular region] <=> Na(+) [cytoplasm] + 5,6-dihydrouracil [cytoplasm]
- Efflux of 5,6-epoxy-3-alpha-iso-pravastatin into bile (56EPPVSteb): ATP [cytoplasm] + 5,6-epoxy-3-alpha-iso-pravastatin [cytoplasm] + H2O [cytoplasm] => ADP [cytoplasm] + H(+) [cytoplasm] + 5,6-epoxy-3-alpha-iso-pravastatin [extracellular region] + phosphate [cytoplasm]. Genes: ABCC2 or ABCB11 or ABCG2
- Transport of 5-Amino-4-Oxopentanoate, Proton Symport (5AOPt): 2 H(+) (translocated) [extracellular region] + 5-aminolevulinate [extracellular region] <=> 2 H(+) (translocated) [cytoplasm] + 5-aminolevulinate [cytoplasm]
- Transport of 5, 8, 11, 14, 17-Eicosapentenoic Acid, Extracellular Space (5EIPENCte): ATP [cytoplasm] + 5,8,11,14,17-Eicosapentenoic Acid [cytoplasm] + H2O [cytoplasm] => ADP [cytoplasm] + H(+) [cytoplasm] + 5,8,11,14,17-Eicosapentenoic Acid [extracellular region] + phosphate [cytoplasm]
- Transport of 5, 8, 11, 14, 17-Eicosapentenoic Acid, Mitochondrial (5EIPENCtm): H(+) (translocated) [cytoplasm] + 5,8,11,14,17-Eicosapentenoic Acid [mitochondrion] => H(+) (translocated) [mitochondrion] + 5,8,11,14,17-Eicosapentenoic Acid [cytoplasm]. Genes: UCP1
- 5-Formyltetrahydrofolate Transport via Anion Exchange (5FTHFt2_1): (6S)-5-formyl-5,6,7,8-tetrahydrofolate [extracellular region] + H2O [cytoplasm] <=> (6S)-5-formyl-5,6,7,8-tetrahydrofolate [cytoplasm] + H2O [extracellular region]. Genes: SLC19A1
- Transport of 5-Hydroxyindoleacetate (5HOXINDOAtr): sulfate [extracellular region] + (5-hydroxyindol-3-yl)acetate [cytoplasm] <=> sulfate [cytoplasm] + (5-hydroxyindol-3-yl)acetate [extracellular region]. Genes: SLC4A1
- Transport of 5(S)-HPETE, Active Transport (5HPETATP): ATP [cytoplasm] + (5S)-hydroperoxy-(6E,8Z,11Z,14Z)-eicosatetraenoate [cytoplasm] + H2O [cytoplasm] => ADP [cytoplasm] + H(+) [cytoplasm] + (5S)-hydroperoxy-(6E,8Z,11Z,14Z)-eicosatetraenoate [extracellular region] + phosphate [cytoplasm]
- 5-Hydroxy-L-Tryptophan Secretion via Secretory Vesicle (ATP Driven) (5HTRPVESSEC_1): ATP [cytoplasm] + 5-hydroxytryptophan [cytoplasm] + H2O [cytoplasm] => ADP [cytoplasm] + 5-hydroxytryptophan [extracellular region] + H(+) [cytoplasm] + phosphate [cytoplasm]. Genes: SLC18A1 or SLC18A2
- 5-Methyltetrahydrofolate Transport via Anion Exchange (5MTHFt2_1): (6S)-5-methyl-5,6,7,8-tetrahydrofolate [extracellular region] + H2O [cytoplasm] <=> (6S)-5-methyl-5,6,7,8-tetrahydrofolate [cytoplasm] + H2O [extracellular region]. Genes: SLC19A1
- Efflux of 5-hydroxy-fluvastatin into bile for excretion into faeces (5OHFVSteb): ATP [cytoplasm] + 5-hydroxy-fluvastatin [cytoplasm] + H2O [cytoplasm] => ADP [cytoplasm] + H(+) [cytoplasm] + 5-hydroxy-fluvastatin [extracellular region] + phosphate [cytoplasm]
- Excretion of 6-alpha-OH-gliclazide into bile (6AHGLZABCt): 6-alpha-OH-gliclazide [cytoplasm] + ATP [cytoplasm] + H2O [cytoplasm] => 6-alpha-OH-gliclazide [extracellular region] + ADP [cytoplasm] + H(+) [cytoplasm] + phosphate [cytoplasm]
- Excretion of 6-beta-OH-gliclazide into bile (6BHGLZABCt): 6-beta-OH-gliclazide [cytoplasm] + ATP [cytoplasm] + H2O [cytoplasm] => ADP [cytoplasm] + 6-beta-OH-gliclazide [extracellular region] + H(+) [cytoplasm] + phosphate [cytoplasm]
- Excretion of 6-beta-OH-gliclazide-glucuronide into bile (6BHGLZGLCABCt): ATP [cytoplasm] + 6-beta-OH-gliclazide-glucuronide [cytoplasm] + H2O [cytoplasm] => ADP [cytoplasm] + H(+) [cytoplasm] + 6-beta-OH-gliclazide-glucuronide [extracellular region] + phosphate [cytoplasm]
- Efflux of 6-beta-carboxy-simvastatin-acid form into bile (6CSMVACIDteb): ATP [cytoplasm] + 6'-beta-carboxy-simvastatin-acid form [cytoplasm] + H2O [cytoplasm] => ADP [cytoplasm] + H(+) [cytoplasm] + 6'-beta-carboxy-simvastatin-acid form [extracellular region] + phosphate [cytoplasm]
- 6CSMVitr (6CSMVitr): 6'-beta-carboxy-simvastatin-lactone form [endoplasmic reticulum] <=> 6'-beta-carboxy-simvastatin-lactone form [cytoplasm]
- Efflux of 6-epipravastatin into bile (6EPSteb): 6-epipravastatin [cytoplasm] + ATP [cytoplasm] + H2O [cytoplasm] => 6-epipravastatin [extracellular region] + ADP [cytoplasm] + H(+) [cytoplasm] + phosphate [cytoplasm]. Genes: ABCC2 or ABCB11 or ABCG2
- Uptake of 6-epi-pravastatin by hepatocytes (6EPVSthc): 6-epipravastatin [extracellular region] + hydrogencarbonate [cytoplasm] <=> 6-epipravastatin [cytoplasm] + hydrogencarbonate [extracellular region]. Genes: SLCO1B1 or SLCO2B1
- 6HLVSTACIDitr (6HLVSTACIDitr): 6'-beta-hydroxy-lovastatin-acid form [endoplasmic reticulum] <=> 6'-beta-hydroxy-lovastatin-acid form [cytoplasm]
- Efflux of 6-beta-hydroxy-methyl-simvastatin-acid into bile (6HMSMVACIDteb): ATP [cytoplasm] + 6'-beta-hydroxy-methyl-simvastatin-acid form [cytoplasm] + H2O [cytoplasm] => ADP [cytoplasm] + H(+) [cytoplasm] + 6'-beta-hydroxy-methyl-simvastatin-acid form [extracellular region] + phosphate [cytoplasm]
- 6HMSMVitr (6HMSMVitr): 6'-beta-hydroxy-methyl-simvastatin-lactone form [endoplasmic reticulum] <=> 6'-beta-hydroxy-methyl-simvastatin-lactone form [cytoplasm]
- Efflux of 6-beta-hydroxy simvastatin acid into bile (6HSMVACIDteb): ATP [cytoplasm] + 6'-beta-hydroxy simvastatin acid [cytoplasm] + H2O [cytoplasm] => ADP [cytoplasm] + H(+) [cytoplasm] + 6'-beta-hydroxy simvastatin acid [extracellular region] + phosphate [cytoplasm]
- 6HSMVitr (6HSMVitr): 6'-beta-hydroxy simvastatin lactone [endoplasmic reticulum] <=> 6'-beta-hydroxy simvastatin lactone [cytoplasm]
- Release of 6-exomethylene-lovastatin-acid form into bile (6MELVACtbc): ATP [cytoplasm] + 6'-exomethylene-lovastatin-acid form [cytoplasm] + H2O [cytoplasm] => ADP [cytoplasm] + H(+) [cytoplasm] + 6'-exomethylene-lovastatin-acid form [extracellular region] + phosphate [cytoplasm]. Genes: ABCB1
- Efflux of 6-hydroxy-fluvastatin into bile for excretion into faeces (6OHFVSteb): ATP [cytoplasm] + 6-hydroxy-fluvastatin [cytoplasm] + H2O [cytoplasm] => ADP [cytoplasm] + H(+) [cytoplasm] + 6-hydroxy-fluvastatin [extracellular region] + phosphate [cytoplasm]
- Excretion of 7-alpha-OH-gliclazide into bile (7AHGLZABCt): 7-alpha-OH-gliclazide [cytoplasm] + ATP [cytoplasm] + H2O [cytoplasm] => 7-alpha-OH-gliclazide [extracellular region] + ADP [cytoplasm] + H(+) [cytoplasm] + phosphate [cytoplasm]
- Excretion of 7-beta-OH-gliclazide into bile (7BHGLZABCt): N-((5-hydroxyhexahydrocyclopenta[c]pyrrol-2(1H)-yl)carbamoyl)-4-methylbenzenesulfonamide [cytoplasm] + ATP [cytoplasm] + H2O [cytoplasm] => ADP [cytoplasm] + N-((5-hydroxyhexahydrocyclopenta[c]pyrrol-2(1H)-yl)carbamoyl)-4-methylbenzenesulfonamide [extracellular region] + H(+) [cytoplasm] + phosphate [cytoplasm]
- Excretion of 7-beta-OH-gliclazide-glucuronide into bile (7BHGLZGLCABCt): ATP [cytoplasm] + 7-beta-OH-gliclazide-glucuronide [cytoplasm] + H2O [cytoplasm] => ADP [cytoplasm] + H(+) [cytoplasm] + 7-beta-OH-gliclazide-glucuronide [extracellular region] + phosphate [cytoplasm]
- 7-Dehydrochenodeoxycholic acid ABC bile acid transporter (7DHCDCHOLabc): 7-Dehydrochenodeoxycholic acid [cytoplasm] + ATP [cytoplasm] + H2O [cytoplasm] => 7-Dehydrochenodeoxycholic acid [extracellular region] + ADP [cytoplasm] + H(+) [cytoplasm] + phosphate [cytoplasm]. Genes: ABCC2 or ABCB11 or ABCC3 or ABCC4
- 7-Dehydrochenodeoxycholic acid transport via bicarbonate countertransport (7DHCDCHOLt): 7-Dehydrochenodeoxycholic acid [extracellular region] + hydrogencarbonate [cytoplasm] <=> 7-Dehydrochenodeoxycholic acid [cytoplasm] + hydrogencarbonate [extracellular region]. Genes: SLC51A or SLC51B or SLCO1B3 or SLCO1B1
- 7-Dehydrochenodeoxycholic acid transport via sodium cotransport (7DHCDCHOLt2): 7-Dehydrochenodeoxycholic acid [extracellular region] + 2 Na(+) [extracellular region] => 7-Dehydrochenodeoxycholic acid [cytoplasm] + 2 Na(+) [cytoplasm]. Genes: SLC10A2 or SLC10A1
- 7-Dehydrocholic acid ABC bile acid transporter (7DHCHOLabc): 7-Dehydrocholic acid [cytoplasm] + ATP [cytoplasm] + H2O [cytoplasm] => 7-Dehydrocholic acid [extracellular region] + ADP [cytoplasm] + H(+) [cytoplasm] + phosphate [cytoplasm]. Genes: ABCC2 or ABCB11 or ABCC3 or ABCC4
- 7-Dehydrocholic acid transport via bicarbonate countertransport (7DHCHOLt): 7-Dehydrocholic acid [extracellular region] + hydrogencarbonate [cytoplasm] <=> 7-Dehydrocholic acid [cytoplasm] + hydrogencarbonate [extracellular region]. Genes: SLC51A or SLC51B or SLCO1B3 or SLCO1B1
- 7-Dehydrocholic acid transport via sodium cotransport (7DHCHOLt2): 7-Dehydrocholic acid [extracellular region] + 2 Na(+) [extracellular region] => 7-Dehydrocholic acid [cytoplasm] + 2 Na(+) [cytoplasm]. Genes: SLC10A2 or SLC10A1
- Transport of Cholesta-5, 7-Dien-3Beta-Ol, Active Transport (7DHCHSTEROLt): ATP [cytoplasm] + 7-dehydrocholesterol [cytoplasm] + H2O [cytoplasm] => ADP [cytoplasm] + H(+) [cytoplasm] + 7-dehydrocholesterol [extracellular region] + phosphate [cytoplasm]
- Efflux of 7-hydroxy-3-alpha-iso-pravastatin into bile (7HPVSteb): ATP [cytoplasm] + 7-hydroxy-3-alpha-iso-pravastatin [cytoplasm] + H2O [cytoplasm] => ADP [cytoplasm] + H(+) [cytoplasm] + 7-hydroxy-3-alpha-iso-pravastatin [extracellular region] + phosphate [cytoplasm]. Genes: ABCC2 or ABCB11 or ABCG2
- Transport of 7-Ketolithocholate, Active Transport (7KILTCHOLATP): ATP [cytoplasm] + 7-Ketolithocholate [cytoplasm] + H2O [cytoplasm] => ADP [cytoplasm] + H(+) [cytoplasm] + 7-Ketolithocholate [extracellular region] + phosphate [cytoplasm]. Genes: ABCB11 or ABCC3 or ABCC11
- Transport of 7-Ketolithocholate, Sodium Symport (7KILTCHOLt): Na(+) [extracellular region] + 7-Ketolithocholate [extracellular region] <=> Na(+) [cytoplasm] + 7-Ketolithocholate [cytoplasm]. Genes: SLC10A1
- Transport of N-Acetyl-L-Glutamate, Diffusion (ACGLUtd): N-acetyl-L-glutamate [extracellular region] <=> N-acetyl-L-glutamate [cytoplasm]
- Transport of N-Acetyl-L-Glutamate, Mitochondrial (ACGLUtm): N-acetyl-L-glutamate [cytoplasm] <=> N-acetyl-L-glutamate [mitochondrion]
- Extracellular Transport of Acetyl-Glycine (ACGLYte): N-acetylglycine [extracellular region] <=> N-acetylglycine [cytoplasm]
- Intra-Cellular Transport of Acetyl-Glycine (ACGLYtc): N-acetylglycine [cytoplasm] <=> N-acetylglycine [mitochondrion]
- Transport of Acetyl Homoserine, Extracellular (ACHOMte): Acetylhomoserine [extracellular region] <=> Acetylhomoserine [cytoplasm]
- Transport of Acetyl Homoserine, Intracellular (ACHOMtm): Acetylhomoserine [cytoplasm] <=> Acetylhomoserine [mitochondrion]
- Acetylcholine Secretion via Secretory Vesicle (ATP Driven) (ACHVESSEC_1): ATP [cytoplasm] + acetylcholine [cytoplasm] + H2O [cytoplasm] => ADP [cytoplasm] + H(+) [cytoplasm] + acetylcholine [extracellular region] + phosphate [cytoplasm]. Genes: SLC18A3

Group: transport reactions (part 10 of 22)
